Purine salvage in Tabrizicola piscis K13M18

Genome GCF_003940805.1 (Alphaproteobacteria); 5 of 5 orthologous groups present.

- DeoD, Purine-nucleoside phosphorylase (COG0813; EC 2.4.2.1): EI545_RS06905 (WP_125324787.1, 234 aa)
  (1) a purine D-ribonucleoside + phosphate = a purine nucleobase + alpha-D-ribose 1-phosphate. (2) a purine 2'-deoxy-D-ribonucleoside + phosphate = a purine nucleobase + 2-deoxy-alpha-D-ribose 1-phosphate
- XapA, Purine nucleoside phosphorylase (COG0005; EC 2.4.2.1): EI545_RS03780 (WP_125324237.1, 291 aa), EI545_RS13790 (WP_125327507.1, 270 aa)
  (1) a purine D-ribonucleoside + phosphate = a purine nucleobase + alpha-D-ribose 1-phosphate. (2) a purine 2'-deoxy-D-ribonucleoside + phosphate = a purine nucleobase + 2-deoxy-alpha-D-ribose 1-phosphate
- Apt, Adenine/guanine phosphoribosyltransferases (COG0503; EC 2.4.2.7): EI545_RS03790 (WP_125324239.1, 179 aa)
  AMP + diphosphate = 5-phospho-alpha-D-ribose 1-diphosphate + adenine
- HptA, Hypoxanthine-guanine phosphoribosyltransferase (COG0634; EC 2.4.2.8): EI545_RS01815 (WP_125323876.1, 190 aa)
  IMP + diphosphate = hypoxanthine + 5-phospho-alpha-D-ribose 1-diphosphate
- Hpt1, Hypoxanthine phosphoribosyltransferase (COG2236; EC  2.4.2.8;EC 2.4.2.22): EI545_RS18530 (WP_125326846.1, 169 aa)
  IMP + diphosphate = hypoxanthine + 5-phospho-alpha-D-ribose 1-diphosphate; XMP + diphosphate = xanthine + 5-phospho-alpha-D-ribose 1-diphosphate
